DNA replication - Tepiditoga spiralis
KEGG pathway ocy03030
Organism: Tepiditoga spiralis (Prokaryotes > Bacteria > Thermotogota > Tepiditoga)
Genes are placed on KEGG's reference pathway by orthology. The organism may not use every step.
Class: Genetic Information Processing > Replication and repair

A complex network of interacting proteins and enzymes is required for DNA replication. Generally, DNA replication follows a multistep enzymatic pathway. At the DNA replication fork, a DNA helicase (DnaB or MCM complex) precedes the DNA synthetic machinery and unwinds the duplex parental DNA in cooperation with the SSB or RPA. On the leading strand, replication occurs continuously in a 5 to 3 direction, whereas on the lagging strand, DNA replication occurs discontinuously by synthesis and joining of short Okazaki fragments. In prokaryotes, the leading strand replication apparatus consists of a DNA polymerase (pol III core), a sliding clamp (beta), and a clamp loader (gamma delta complex). The DNA primase (DnaG) is needed to form RNA primers. Normally, during replication of the lagging-strand DNA template, an RNA primer is removed either by an RNase H or by the 5 to 3 exonuclease activity of DNA pol I, and the DNA ligase joins the Okazaki fragments. In eukaryotes, three DNA polymerases (alpha, delta, and epsilon) have been identified. DNA primase forms a permanent complex with DNA polymerase alpha. PCNA and RFC function as a clamp and a clamp loader. FEN 1 and RNase H1 remove the RNA from the Okazaki fragments and DNA ligase I joins the DNA.

Genes:
- OSSY52_21950: hypothetical protein [K02342; EC 2.7.7.7]
- OSSY52_10110: hypothetical protein [K02337; EC 2.7.7.7]
- polC (OSSY52_12630): DNA polymerase III PolC-type [K03763; EC 2.7.7.7]
- OSSY52_14620: DNA polymerase III subunit gamma/tau [K02343; EC 2.7.7.7]
- OSSY52_15310: DNA polymerase III subunit delta' [K02341; EC 2.7.7.7]
- OSSY52_20470: DNA polymerase III subunit delta [K02340; EC 2.7.7.7]
- OSSY52_08040: DNA polymerase III subunit beta [K02338; EC 2.7.7.7]
- OSSY52_14910: replicative DNA helicase [K02314; EC 5.6.2.3]
- dnaG (OSSY52_10290): DNA primase [K02316; EC 2.7.7.101]
- OSSY52_12780: hypothetical protein [K03111]
- rnhB (OSSY52_11450): ribonuclease HII [K03470; EC 3.1.26.4]
- OSSY52_05570: DNA polymerase I [K02335; EC 2.7.7.7]
- ligA (OSSY52_19930): DNA ligase [K01972; EC 6.5.1.2]
